# MYB41 targets

Organism: Arabidopsis thaliana
Source: PlantRegMap
Method: promoter scan with the factor's binding motif, no further support

Genes with the motif in their promoter (232):
4CL2, AGP30, AGT2, AKR2B, ALDH3F1, ALMT9, ARAC5, ARR7, ASP4, AT1G02110, AT1G03040, AT1G04140, AT1G05270, AT1G07450, AT1G08050, AT1G10100, AT1G11362, AT1G15470, AT1G18270, AT1G18280, AT1G23650, AT1G23965, AT1G23980, AT1G24560, AT1G25472,
AT1G26660, AT1G27590, AT1G28610, AT1G29357, AT1G31935, AT1G33890, AT1G47940, AT1G52825, AT1G54610, AT1G54775, AT1G56020, AT1G59453, AT1G61270, AT1G64370, AT1G64910, AT1G68670, AT1G69900, AT1G70050, AT1G70581, AT1G71970, AT1G77620, AT1G78810, AT2G01160, AT2G01720, AT2G16530,
AT2G21120, AT2G21340, AT2G21430, AT2G22930, AT2G24470, AT2G25420, AT2G28940, AT2G29340, AT2G34185, AT2G41470, AT2G42150, AT2G43370, AT2G45300, AT2G47370, AT2G47380, AT2G48160, AT3G01325, AT3G01820, AT3G01830, AT3G01880, AT3G03400, AT3G07710, AT3G07720, AT3G11745, AT3G12870,
AT3G12880, AT3G13660, AT3G18535, AT3G18900, AT3G24600, AT3G32896, AT3G32905, AT3G42728, AT3G44765, AT3G45430, AT3G49330, AT3G49440, AT3G50810, AT4G00695, AT4G01355, AT4G01790, AT4G02420, AT4G03723, AT4G05380, AT4G08690, AT4G11680, AT4G11690, AT4G12380, AT4G16150, AT4G17390,
AT4G17410, AT4G21902, AT4G22212, AT4G22820, AT4G24975, AT4G25433, AT4G26400, AT4G27570, AT4G30570, AT4G33910, AT4G34540, AT4G38670, AT5G06930, AT5G10960, AT5G11027, AT5G15360, AT5G15430, AT5G16920, AT5G17000, AT5G17410, AT5G18140, AT5G19210, AT5G20120, AT5G20290, AT5G23240,
AT5G23280, AT5G23830, AT5G27967, AT5G28420, AT5G29050, AT5G29624, AT5G30490, AT5G34780, AT5G37475, AT5G37870, AT5G38396, AT5G40847, AT5G41460, AT5G43530, AT5G44360, AT5G44400, AT5G44720, AT5G46630, AT5G47700, AT5G47710, AT5G48780, AT5G49040, AT5G49050, AT5G52330, AT5G52550,
AT5G52552, AT5G53920, AT5G57960, AT5G57970, AT5G58790, AT5G59845, AT5G61300, AT5G62210, AT5G63740, AT5G64505, ATG8F, ATL8, BGLU17, BGLU41, BIO2, BPC6, CASP5, CIB1, CINV2, CIPK2, CNGC8, CPK18, CPN60A, CPSF73-II, CRF12,
CRK36, CRK38, CYP705A1, CYP705A9, CYP82F1, DRT101, ECP63, EMB2024, EXO70A2, FLR1, G18F, GLN1.3, GPDHC1, GSH2, HISN6B, IMPL1, KCS13, LCR12, LYM3, MAP65-7, MEE21, MEF21, MGL, MTHFR1, NF-YA6,
NF-YB10, OVA2, PAO4, PD1, PDF2, PHT2;1, PNC1, Pol{lambda}, PRORP3, PSK2, PSK4, RBL1, RSZ21, RUXF, SAPX, SBP3, SFGH, SK4, SK41, SPI, SRP3, STY46, SURF1, TIN1, TRX1,
UBP25, UGT85A5, UGT89B1, ULT2, UPM1, USP, ZDS

Transcription factor gene: AT4G28110
Family: MYB
Product: myb domain protein 41
